A KEGG organism pathway
Organism: Veillonella parvula (Prokaryotes > Bacteria > other Bacillota > Veillonella)
Projected from a reference pathway through KEGG orthologs, so not all of it need apply to this organism.

## Reactions
- Acetoacetyl-CoA => Acetyl-CoA. 2 Acetyl-CoA <=> CoA + Acetoacetyl-CoA (R00238, EC 2.3.1.9). Catalysed by acetyl-CoA C-acetyltransferase: Vpar_0651.
- L-Lysine <=> D-Lysine (R00460, EC 5.1.1.10). Catalysed by amino-acid racemase: Vpar_0296.
- D-Lysine <=> 6-Amino-2-oxohexanoate. D-Lysine + 2-Oxo acid <=> 6-Amino-2-oxohexanoate + D-Amino acid (R02851, EC 2.6.1.21). Catalysed by D-alanine transaminase: Vpar_0421.
- 4-Trimethylammoniobutanal => 4-Trimethylammoniobutanoate. 4-Trimethylammoniobutanal + NAD+ + H2O <=> 4-Trimethylammoniobutanoate + NADH + H+ (R03283, EC 1.2.1.3). Catalysed by aldehyde dehydrogenase (NAD+): Vpar_1382.

The pathway described above: Lysine degradation - Veillonella parvula
KEGG pathway vpr00310
Class: Metabolism > Amino acid metabolism
